5-phospho-alpha-D-ribose 1-diphosphate biosynthesis in Allorhizobium ampelinum S4

Class: Metabolic intermediate biosynthesis. Proteins placed by automatic annotation (unreviewed entries).

Sub-pathway: 5-phospho-alpha-D-ribose 1-diphosphate from D-ribose 5-phosphate (route I)
Step 1 of 1: ribose-phosphate diphosphokinase (EC 2.7.6.1). Genes: prsA (Avi_3177, B9JZ31)
  D-ribose 5-phosphate + ATP = 5-phospho-alpha-D-ribose 1-diphosphate + AMP + H(+) [RHEA:15609]

Sub-pathway: 5-phospho-alpha-D-ribose 1-diphosphate from D-ribose 5-phosphate (route II)
Step 3 of 3: ribose 1,5-bisphosphate phosphokinase (EC 2.7.4.23). Genes: gmk (Avi_0288, B9JYT9)
  alpha-D-ribose 1,5-bisphosphate + ATP = 5-phospho-alpha-D-ribose 1-diphosphate + ADP [RHEA:20109]
